Cyanoamino acid metabolism - Mycoplasmopsis meleagridis
KEGG pathway mmel00460
Organism: Mycoplasmopsis meleagridis (Prokaryotes > Bacteria > Mycoplasmatota > Mycoplasmopsis)
Derived from the reference map by orthology, which does not show that the pathway is active here.
Only part of this genome's gene assignments is listed here.
Class: Metabolism > Metabolism of other amino acids

## Reactions
* L-Aspartate => L-Asparagine. ATP + L-Aspartate + Ammonia <=> AMP + Diphosphate + L-Asparagine (R00483, EC 6.3.1.1). Catalysed by aspartate--ammonia ligase: asnA (NCTC10153_00004).
* Glycine <=> L-Serine. 5,10-Methylenetetrahydrofolate + Glycine + H2O <=> Tetrahydrofolate + L-Serine (R00945, EC 2.1.2.1). Catalysed by glycine hydroxymethyltransferase: MCYN0465 (NCTC10153_00501).
